DNA replication in Flagellimonas chongwuensis

Class: Genetic information processing. Proteins placed by automatic annotation (unreviewed entries).

Other members. Genes: GUA46_00075 (A0A850NCQ1)
